FMN biosynthesis in Maribrevibacterium harenarium

Class: Cofactor biosynthesis. Proteins placed by automatic annotation (unreviewed entries).

Sub-pathway: FMN from riboflavin (ATP route)
Step 1 of 1: riboflavin kinase (EC 2.7.1.26); FAD synthase (EC 2.7.7.2). Genes: ribF (FJM67_10860, A0A501WKD6)
  riboflavin + ATP = FMN + ADP + H(+) [RHEA:14357]
  FMN + ATP + H(+) = FAD + diphosphate [RHEA:17237]
